Degradation of flavonoids - Dyadobacter pollutisoli
KEGG pathway dpf00946
Organism: Dyadobacter pollutisoli (Prokaryotes > Bacteria > Bacteroidota > Dyadobacter)
Genes are placed on KEGG's reference pathway by orthology. The organism may not use every step.
Class: Metabolism > Biosynthesis of other secondary metabolites

Reactions
Daidzin => Daidzein. Daidzin + H2O <=> Daidzein + beta-D-Glucose (R13051, EC 3.2.1.21). Catalysed by beta-glucosidase: ON006_19230.
Genistin => Genistein. Genistin + H2O <=> Genistein + beta-D-Glucose (R13052, EC 3.2.1.21). Catalysed by beta-glucosidase: ON006_19230.
Isoquercitrin => Quercetin. Isoquercitrin + H2O <=> Quercetin + beta-D-Glucose (R13065, EC 3.2.1.21). Catalysed by beta-glucosidase: ON006_19230.
Naringenin 7-O-beta-D-glucoside => Naringenin. Naringenin 7-O-beta-D-glucoside + H2O <=> Naringenin + beta-D-Glucose (R13081, EC 3.2.1.21). Catalysed by beta-glucosidase: ON006_19230.
